MapMan bin: RNA processing > RNA 3'-end processing > mRNA polyadenylation > Cleavage and Polyadenylation Specificity Factor (CPSF) complex > component CPSF30/Yth1
Species: Eucalyptus grandis
Database: MapMan bin assignment (PLAZA 5.0)
Identifier: 16.3.1.2.5
Parent bin: RNA processing > RNA 3'-end processing > mRNA polyadenylation > Cleavage and Polyadenylation Specificity Factor (CPSF) complex

Genes assigned to this bin (1):
- LOC104444897 (30-kDa cleavage and polyadenylation specificity factor 30)
